A KEGG organism pathway
Organism: Caenibius sp. WL (Prokaryotes > Bacteria > Alphaproteobacteria > Caenibius)
Projected from a reference pathway through KEGG orthologs, so not all of it need apply to this organism.
Only part of this genome's gene assignments is listed here.

Reactions:
  5-Fluoromuconolactone => 2-Maleylacetate. 5-Fluoromuconolactone + H2O <=> 2-Maleylacetate + Hydrofluoric acid (R08120, EC 3.1.1.45). Catalysed by carboxymethylenebutenolidase: K5X80_00515, K5X80_02275.
  4-Fluoromuconolactone => 2-Maleylacetate. 4-Fluoromuconolactone + H2O <=> 2-Maleylacetate + Hydrofluoric acid (R08121, EC 3.1.1.45). Catalysed by carboxymethylenebutenolidase: K5X80_00515, K5X80_02275.

Name of this pathway: Fluorobenzoate degradation - Caenibius sp. WL
KEGG pathway caen00364
Class: Metabolism > Xenobiotics biodegradation and metabolism
